N(7)-methylguanine-tRNA biosynthesis in Facklamia hominis CCUG 36813

Class: tRNA modification. Proteins placed by automatic annotation (unreviewed entries).

Member: tRNA (guanine(46)-N(7))-methyltransferase (EC 2.1.1.33). Genes: trmB (HMPREF9706_01448, K1MD16)
  guanosine(46) in tRNA + S-adenosyl-L-methionine = N(7)-methylguanosine(46) in tRNA + S-adenosyl-L-homocysteine [RHEA:42708]
